Bacterial chemotaxis - Desulfovibrio aminophilus
KEGG pathway dami02030
Organism: Desulfovibrio aminophilus (Prokaryotes > Bacteria > Thermodesulfobacteriota > Desulfovibrio)
Projected from a reference pathway through KEGG orthologs, so not all of it need apply to this organism.
Only part of this genome's gene assignments is listed here.
Class: Cellular Processes > Cell motility

Genes
  fliM (ACEB74_02855): flagellar motor switch protein FliM [K02416]
